# Ethylbenzene degradation - Brevundimonas bullata
KEGG pathway bbul00642
Organism: Brevundimonas bullata (Prokaryotes > Bacteria > Alphaproteobacteria > Brevundimonas)
Genes are placed on KEGG's reference pathway by orthology. The organism may not use every step.
Class: Metabolism > Xenobiotics biodegradation and metabolism

Reactions:
- Ethylbenzene => Styrene. Ethylbenzene <=> Styrene + 2 H+ (R05424, EC 1.14.12.12). Catalysed by naphthalene 1,2-dioxygenase ferredoxin component: U0030_10910.
- Ethylbenzene => (S)-1-Phenylethanol. Ethylbenzene + Oxygen + NADH + H+ <=> (S)-1-Phenylethanol + NAD+ + H2O (R05425, EC 1.14.12.12). Catalysed by naphthalene 1,2-dioxygenase ferredoxin component: U0030_10910.
- Acetophenone => 2-Hydroxyacetophenone. 2 Acetophenone + Oxygen <=> 2 2-Hydroxyacetophenone (R05427, EC 1.14.12.12). Catalysed by naphthalene 1,2-dioxygenase ferredoxin component: U0030_10910.
- Benzoylacetyl-CoA => Acetyl-CoA + Benzoyl-CoA. Benzoylacetyl-CoA + CoA <=> Benzoyl-CoA + Acetyl-CoA (R05506, EC 2.3.1.16). Catalysed by acetyl-CoA acyltransferase: U0030_00360.
- (S)-1-Phenylethanol => Acetophenone. (S)-1-Phenylethanol + Oxygen + NADH + H+ <=> Acetophenone + NAD+ + 2 H2O (R05426, EC 1.14.12.12). Catalysed by naphthalene 1,2-dioxygenase ferredoxin component: U0030_10910.
